Pentose phosphate pathway in Kurthia zopfii NCTC404

Genome GCF_900637935.1 (Bacilli); 5 of 8 orthologous groups present.

- Pgl, 6-phosphogluconolactonase (COG0363; EC 3.1.1.31): EL223_RS12335 (WP_126344163.1, 231 aa)
- Rpe, Ribulose-5-phosphate 3-epimerase (COG0036; EC 5.1.3.1): EL223_RS00515 (WP_109349200.1, 221 aa)
- RpiB, Ribose 5-phosphate isomerase B (COG0698; EC 5.3.1.6): EL223_RS02210 (WP_126342171.1, 147 aa)
- TktA, Transketolase (COG0021; EC 2.2.1.1): EL223_RS07935 (WP_109348690.1, 665 aa)
- TalB, Transaldolase (COG0176; EC 2.2.1.2): EL223_RS02285 (WP_109349659.1, 215 aa)
Not found in this genome: Zwf (COG0364), Gnd (COG0362), RpiA (COG0120)
